D-ribose degradation in Microcaecilia unicolor

Class: Carbohydrate metabolism. Proteins placed by automatic annotation (unreviewed entries).

Sub-pathway: D-ribose 5-phosphate from beta-D-ribopyranose
Step 2 of 2: ribokinase (EC 2.7.1.15). Genes: RBKS (A0A6P7XEW5)
  D-ribose + ATP = D-ribose 5-phosphate + ADP + H(+) [RHEA:13697]
